One subsystem of Path2Models BMID000000140964, a genome-scale metabolic model of Vitis vinifera: 84 reactions and 134 genes.
The model assigns no subsystems; reactions are grouped by the KEGG pathway of their KEGG reaction, so a group may be only a fragment of its pathway. Arrows are two-way because the pipeline did not curate directions.

reaction | equation | compartment | EC | gene rule | PMID
ATP:pyruvate 2-O-phosphotransferase | pyruvate + ATP <=> H(+) + ADP + phosphoenolpyruvate | intracellular | 2.7.1.40 | LOC100244565 or LOC100246052 or LOC100246758 or LOC100247244 or LOC100255318 or LOC100255934 or LOC100256253 or LOC100257566 or LOC100261276 or LOC100262029 or LOC100265797 or LOC100267318 or LOC100853352 or LOC100242823 or LOC100244666 or LOC100258184 | -
GTP:pyruvate 2-O-phosphotransferase | H(+) + pyruvate + GTP <=> H(+) + GDP(2-) + phosphoenolpyruvate | intracellular | 2.7.1.40 | LOC100244565 or LOC100246052 or LOC100246758 or LOC100247244 or LOC100255318 or LOC100255934 or LOC100256253 or LOC100257566 or LOC100261276 or LOC100262029 or LOC100265797 or LOC100267318 or LOC100853352 or LOC100242823 or LOC100244666 or LOC100258184 | -
2'-Deoxyguanosine 5'-diphosphate:oxidized-thioredoxin 2'-oxidoreductase | thioredoxin + GDP(2-) <=> thioredoxin disulfide + H2O + dGDP | intracellular | 1.17.4.1 | LOC100243004 or LOC100261117 or LOC100263189 | -
ATP:dGMP phosphotransferase | dGDP + ADP <=> ATP + dGMP(2-) | intracellular | 2.7.4.12, 2.7.4.8 | LOC100241746 or LOC100251166 | -
2'-Deoxyguanosine 5'-monophosphate phosphohydrolase | H2O + dGMP(2-) <=> 2'-deoxyguanosine + phosphate | intracellular | 3.1.3.2, 3.1.3.31, 3.1.3.5, 3.1.3.6, 3.6.1.11 | LOC100242328 or LOC100242666 or LOC100242981 or LOC100245780 | -
ATP:deoxyguanosine 5'-phosphotransferase | H(+) + dGMP(2-) + ADP <=> ATP + 2'-deoxyguanosine | intracellular | 2.7.1.113, 2.7.1.74 | LOC100242328 or LOC100242666 or LOC100242981 or LOC100245780 | -
2'-Deoxyguanosine 5'-triphosphate diphosphohydrolase | H2O + dGTP(3-) <=> H(+) + diphosphate(3-) + dGMP(2-) | intracellular | 3.5.4.25, 3.6.1.-, 3.6.1.19, 3.6.1.23, 3.6.1.55, 3.6.1.56 | LOC100245879 | -
5-phosphoribosylamine:diphosphate phospho-alpha-D-ribosyltransferase (glutamate-amidating) | H2O + L-glutamine zwitterion + 5-phosphoribosyl diphosphate <=> diphosphate(3-) + 5-phosphonato-D-ribosylaminium(1-) + L-glutamate | intracellular | 2.4.2.14 | LOC100250446 | -
Xanthosine-5'-phosphate:L-glutamine amido-ligase (AMP-forming) | H2O + 5'-xanthylate(2-) + ATP + L-glutamine zwitterion <=> 2 H(+) + diphosphate(3-) + GMP(3-) + AMP + L-glutamate | intracellular | 6.3.4.1, 6.3.5.2 | LOC100246139 | -
5'-Phosphoribosylformylglycinamide:L-glutamine amido-ligase (ADP-forming) | H2O + ATP + L-glutamine zwitterion + N(2)-formyl-N(1)-(5-phospho-D-ribosyl)glycinamide(2-) <=> H(+) + 2-(Formamido)-N1-(5-prime-phosphoribosyl)acetamidine + ADP + L-glutamate + phosphate | intracellular | 6.3.5.3 | LOC100246154 | -
2-(Formamido)-N1-(5-phosphoribosyl)acetamidine cyclo-ligase (ADP-forming) | H(+) + ATP + 2-(Formamido)-N1-(5-prime-phosphoribosyl)acetamidine <=> H(+) + 5-amino-1-(5-phosphonato-D-ribosyl)imidazol-3-ium + ADP + phosphate | intracellular | 6.3.3.1 | LOC100256067 or LOC100267493 | -
1-(5-phospho-D-ribosyl)-5-amino-4-imidazolecarboxylate carboxy-lyase | 2 H(+) + 5-amino-1-(5-phosphonato-D-ribosyl)imidazole-4-carboxylate <=> CO(2) + 5-amino-1-(5-phosphonato-D-ribosyl)imidazol-3-ium | intracellular | 4.1.1.21 | LOC100250122 | -
allantoate amidinohydrolase (decarboxylating) | 2 H(+) + H2O + allantoate <=> CO(2) + NH4(+) + (S)-2-ureidoglycine | intracellular | 3.5.3.9 | LOC100247417 | -
Ureidoglycine aminohydrolase | H2O + (S)-2-ureidoglycine <=> NH4(+) + (-)-ureidoglycolate | intracellular | 3.5.3.-, 3.5.3.9 | LOC104878186 | -
AMP aminohydrolase | H(+) + AMP + H2O <=> IMP(2-) + NH4(+) | intracellular | 3.5.4.17, 3.5.4.6 | LOC100252323 or LOC100265525 | -
IMP:L-aspartate ligase (GDP-forming) | H(+) + IMP(2-) + L-aspartate(1-) + GTP <=> 2 H(+) + GDP(2-) + N(6)-(1,2-dicarboxylatoethyl)-AMP(4-) + phosphate | intracellular | 6.3.4.4 | LOC100257131 | -
N6-(1,2-dicarboxyethyl)AMP AMP-lyase (fumarate-forming) | AMP + fumarate(2-) <=> N(6)-(1,2-dicarboxylatoethyl)-AMP(4-) | intracellular | 4.3.2.2 | LOC100249654 | -
GDP phosphohydrolase | H2O + GDP(2-) <=> H(+) + GMP(3-) + phosphate | intracellular | 3.6.1.42, 3.6.1.5, 3.6.1.6 | LOC100244785 or LOC100267968 | -
Xanthosine-5'-phosphate:ammonia ligase (AMP-forming) | 2 H(+) + diphosphate(3-) + GMP(3-) + AMP <=> NH4(+) + 5'-xanthylate(2-) + ATP | intracellular | 6.3.4.1, 6.3.5.2 | LOC100246139 | -
Deoxyadenosine aminohydrolase | H(+) + H2O + 2'-deoxyadenosine <=> NH4(+) + 2'-deoxyinosine | intracellular | 3.5.4.17, 3.5.4.4 | LOC100252204 | -
Adenosine aminohydrolase | H(+) + H2O + adenosine <=> NH4(+) + inosine | intracellular | 3.5.4.4 | LOC100252204 | -
Inosine 5'-monophosphate phosphohydrolase | inosine + phosphate <=> IMP(2-) + H2O | intracellular | 3.1.3.1, 3.1.3.31, 3.1.3.5 | LOC100242328 or LOC100242666 or LOC100242981 or LOC100245780 | -
IDP phosphohydrolase | H2O + IDP <=> H(+) + IMP(2-) + phosphate | intracellular | 3.1.3.2, 3.1.3.31, 3.6.1.15, 3.6.1.42, 3.6.1.5, 3.6.1.6, 3.6.1.9, 3.6.4.9 | LOC100244785 or LOC100267968 | -
IMP:NAD+ oxidoreductase | H(+) + NADH(2-) + 5'-xanthylate(2-) <=> IMP(2-) + H2O + NAD(+) | intracellular | 1.1.1.205 | LOC100245095 | -
IMP:diphosphate phospho-D-ribosyltransferase | hypoxanthine + 5-phosphoribosyl diphosphate <=> diphosphate(3-) + IMP(2-) | intracellular | 2.4.2.8 | LOC100242653 | -
Inosine 5'-triphosphate pyrophosphohydrolase | H2O + ITP(3-) <=> H(+) + diphosphate(3-) + IMP(2-) | intracellular | 3.6.1.-, 3.6.1.19, 3.6.1.8 | LOC100245879 | -
IMP 1,2-hydrolase (decyclizing) | IMP(2-) + H2O <=> 5-formamido-1-(5-phospho-D-ribosyl)imidazole-4-carboxamide(2-) | intracellular | 2.1.2.3, 3.5.4.10 | LOC100245755 | -
10-Formyltetrahydrofolate:5'-phosphoribosyl-5-amino-4-imidazolecarboxamide formyltransferase | 10-formyltetrahydrofolate(2-) + 5-amino-1-(5-phospho-D-ribosyl)imidazole-4-carboxamide(2-) <=> 5-formamido-1-(5-phospho-D-ribosyl)imidazole-4-carboxamide(2-) + (6S)-5,6,7,8-tetrahydrofolate | intracellular | 2.1.2.3 | LOC100245755 or LOC100245619 or LOC100255218 | -
5-formaminoimidazole-4-carboxamide-1-beta-D-ribofuranosyl 5'-monophosphate synthetase | ATP + 5-amino-1-(5-phospho-D-ribosyl)imidazole-4-carboxamide(2-) + formate <=> 5-formamido-1-(5-phospho-D-ribosyl)imidazole-4-carboxamide(2-) + ADP + phosphate | intracellular | 6.3.4.- | LOC100245755 | -
10-Formyltetrahydrofolate:5'-phosphoribosylglycinamide formyltransferase | H(+) + N(2)-formyl-N(1)-(5-phospho-D-ribosyl)glycinamide(2-) + (6S)-5,6,7,8-tetrahydrofolate <=> 10-formyltetrahydrofolate(2-) + N(1)-(5-phospho-D-ribosyl)glycinamide(1-) | intracellular | 2.1.2.2 | LOC100245619 or LOC100245755 or LOC100255218 | -
5-Phospho-D-ribosylamine:glycine ligase (ADP-forming) | H(+) + N(1)-(5-phospho-D-ribosyl)glycinamide(1-) + ADP + phosphate <=> glycine + ATP + 5-phosphonato-D-ribosylaminium(1-) | intracellular | 6.3.4.13 | LOC100252684 | -
5'-Inosinate phosphoribohydrolase | hypoxanthine + D-ribose 5-phosphate <=> IMP(2-) + H2O | intracellular | 3.2.2.12 | LOC100242653 | -
ATP:polynucleotide adenylyltransferase | ATP + A 3'-phosphopolynucleotide <=> diphosphate(3-) + A 3'-phosphopolynucleotide | intracellular | 2.7.7.19, 2.7.7.48, 2.7.7.6 | LOC100241130 or LOC100243245 or LOC100243758 or LOC100245061 or LOC100245383 or LOC100246461 or LOC100247314 or LOC100247859 or LOC100248046 or LOC100248358 or LOC100249225 or LOC100250406 or LOC100252267 or 100252452 or LOC100253286 or LOC100253791 or LOC100254322 or LOC100256088 or LOC100258335 or LOC100258926 or LOC100259318 or LOC100259467 or LOC100259838 or LOC100260717 or LOC100261445 or LOC100262470 or LOC100263218 or LOC100263424 or LOC100264262 or LOC100264310 or LOC100267008 or LOC100267114 or LOC100267354 or LOC100852834 or LOC100853213 or LOC100853901 or 100855295 or rpoC2 or rpoC1 or rpoB or rpoA | -
polyribonucleotide:phosphate adenylyltransferase | A 3'-phosphopolynucleotide + phosphate <=> A 3'-phosphopolynucleotide + ADP | intracellular | 2.7.7.8 | LOC100257571 or LOC100265692 | -
polyribonucleotide:phosphate guanylyltransferase | A 3'-phosphopolynucleotide + phosphate <=> GDP(2-) + A 3'-phosphopolynucleotide | intracellular | 2.7.7.8 | LOC100257571 or LOC100265692 | -
GTP:RNA guanylyltransferase (DNA-directed) | A 3'-phosphopolynucleotide + GTP <=> diphosphate(3-) + A 3'-phosphopolynucleotide | intracellular | 2.7.7.48, 2.7.7.6 | LOC100241130 or LOC100243245 or LOC100243758 or LOC100245061 or LOC100245383 or LOC100246461 or LOC100247314 or LOC100247859 or LOC100248046 or LOC100248358 or LOC100249225 or LOC100250406 or LOC100252267 or 100252452 or LOC100253286 or LOC100253791 or LOC100254322 or LOC100256088 or LOC100258335 or LOC100258926 or LOC100259318 or LOC100259467 or LOC100259838 or LOC100260717 or LOC100261445 or LOC100262470 or LOC100263218 or LOC100263424 or LOC100264262 or LOC100264310 or LOC100267008 or LOC100267114 or LOC100267354 or LOC100852834 or LOC100853213 or LOC100853901 or 100855295 or rpoC2 or rpoC1 or rpoB or rpoA | -
Deoxyadenosine 5'-triphosphate:DNA deoxynucleotidyltransferase (DNA-directed) | diphosphate(3-) + DNA <=> dATP + DNA | intracellular | 2.7.7.7 | LOC100241432 or LOC100241865 or LOC100244238 or LOC100246530 or LOC100250468 or LOC100250805 or LOC100257153 or LOC100257823 or LOC100257984 or LOC100260326 or LOC100262207 or LOC100263057 or LOC100263126 | -
ATP:dADP phosphotransferase | ATP + dADP <=> dATP + ADP | intracellular | 2.7.4.6 | LOC100242823 or LOC100244666 or LOC100258184 or LOC100244565 or LOC100246052 or LOC100246758 or LOC100247244 or LOC100255318 or LOC100255934 or LOC100256253 or LOC100257566 or LOC100261276 or LOC100262029 or LOC100265797 or LOC100267318 or LOC100853352 | -
dATP:pyruvate 2-O-phosphotransferase | pyruvate + dATP <=> H(+) + dADP + phosphoenolpyruvate | intracellular | 2.7.1.40 | LOC100244565 or LOC100246052 or LOC100246758 or LOC100247244 or LOC100255318 or LOC100255934 or LOC100256253 or LOC100257566 or LOC100261276 or LOC100262029 or LOC100265797 or LOC100267318 or LOC100853352 or LOC100242823 or LOC100244666 or LOC100258184 | -
2'-Deoxyadenosine 5'-diphosphate:oxidized-thioredoxin 2'-oxidoreductase | thioredoxin + ADP <=> thioredoxin disulfide + H2O + dADP | intracellular | 1.17.4.1 | LOC100243004 or LOC100261117 or LOC100263189 | -
ATP:dAMP phosphotransferase | dADP + ADP <=> ATP + dAMP | intracellular | 2.7.4.11, 2.7.4.3 | LOC100240759 or LOC100245612 or LOC100256872 or LOC100259523 or LOC100853175 | -
2'-Deoxyadenosine 5'-monophosphate phosphohydrolase | H2O + dAMP <=> 2'-deoxyadenosine + phosphate | intracellular | 3.1.3.5 | LOC100242328 or LOC100242666 or LOC100242981 or LOC100245780 | -
ATP:deoxyadenosine 5'-phosphotransferase | H(+) + dAMP + ADP <=> ATP + 2'-deoxyadenosine | intracellular | 2.7.1.74, 2.7.1.76 | LOC100242328 or LOC100242666 or LOC100242981 or LOC100245780 | -
dGTP:pyruvate 2-O-phosphotransferase | pyruvate + dGTP(3-) <=> H(+) + dGDP + phosphoenolpyruvate | intracellular | 2.7.1.40 | LOC100244565 or LOC100246052 or LOC100246758 or LOC100247244 or LOC100255318 or LOC100255934 or LOC100256253 or LOC100257566 or LOC100261276 or LOC100262029 or LOC100265797 or LOC100267318 or LOC100853352 or LOC100242823 or LOC100244666 or LOC100258184 | -
ATP:dGDP phosphotransferase | H(+) + ATP + dGDP <=> dGTP(3-) + ADP | intracellular | 2.7.4.6 | LOC100242823 or LOC100244666 or LOC100258184 or LOC100244565 or LOC100246052 or LOC100246758 or LOC100247244 or LOC100255318 or LOC100255934 or LOC100256253 or LOC100257566 or LOC100261276 or LOC100262029 or LOC100265797 or LOC100267318 or LOC100853352 | -
Deoxyguanosine 5'-triphosphate:DNA deoxynucleotidyltransferase (DNA-directed) | diphosphate(3-) + DNA <=> dGTP(3-) + DNA | intracellular | 2.7.7.7 | LOC100241432 or LOC100241865 or LOC100244238 or LOC100246530 or LOC100250468 or LOC100250805 or LOC100257153 or LOC100257823 or LOC100257984 or LOC100260326 or LOC100262207 or LOC100263057 or LOC100263126 | -
AMP:diphosphate phospho-D-ribosyltransferase | adenine + 5-phosphoribosyl diphosphate <=> diphosphate(3-) + AMP | intracellular | 2.4.2.7, 2.4.2.8 | LOC100245536 or LOC100245563 or LOC100245840 | -
XMP:pyrophosphate phosphoribosyltransferase | 9H-xanthine + 5-phosphoribosyl diphosphate <=> diphosphate(3-) + 5'-xanthylate(2-) | intracellular | 2.4.2.22, 2.4.2.8 | LOC100242653 | -
GMP:diphosphate 5-phospho-alpha-D-ribosyltransferase | guanine + 5-phosphoribosyl diphosphate <=> diphosphate(3-) + GMP(3-) | intracellular | 2.4.2.22, 2.4.2.7, 2.4.2.8 | LOC100242653 or LOC100245536 or LOC100245563 or LOC100245840 | -
Guanosine 5'-monophosphate phosphohydrolase | guanosine + phosphate <=> GMP(3-) + H2O | intracellular | 3.1.3.1, 3.1.3.2, 3.1.3.25, 3.1.3.31, 3.1.3.5, 3.1.3.6, 3.6.1.11 | LOC100242328 or LOC100242666 or LOC100242981 or LOC100245780 | -
ATP:GMP phosphotransferase | H(+) + GMP(3-) + ATP <=> GDP(2-) + ADP | intracellular | 2.7.4.8 | LOC100241746 or LOC100251166 | -
GTP phosphohydrolase | H(+) + H2O + GTP <=> H(+) + GDP(2-) + phosphate | intracellular | 3.6.1.15, 3.6.1.3, 3.6.1.5, 3.6.5.-, 3.6.5.1, 3.6.5.2, 3.6.5.3, 3.6.5.4, 3.6.5.5, 3.6.5.6, 3.6.5.n1 | LOC100244785 or LOC100267968 | -
ATP:GDP phosphotransferase | H(+) + GTP + ADP <=> ATP + GDP(2-) | intracellular | 2.7.4.6, 2.7.4.8 | LOC100242823 or LOC100244666 or LOC100258184 or LOC100244565 or LOC100246052 or LOC100246758 or LOC100247244 or LOC100255318 or LOC100255934 or LOC100256253 or LOC100257566 or LOC100261276 or LOC100262029 or LOC100265797 or LOC100267318 or LOC100853352 | -
GTP diphosphohydrolase (diphosphate-forming) | H2O + GTP <=> H(+) + diphosphate(3-) + GMP(3-) | intracellular | 3.5.4.25, 3.6.1.19, 3.6.1.55, 3.6.1.8, 3.6.1.9 | LOC100245879 | -
ATP:sulfate adenylyltransferase | H(+) + ATP + sulfate <=> diphosphate(3-) + adenosine 5'-phosphosulfate | intracellular | 2.7.7.4 | LOC100252345 or LOC100259752 | -
ATP:adenylylsulfate 3'-phosphotransferase | H(+) + 3'-phosphoadenosine-5'-phosphosulfate + ADP <=> adenosine 5'-phosphosulfate + ATP | intracellular | 2.7.1.25 | LOC100264525 or LOC100249733 or LOC100252345 or LOC100259752 or LOC100265880 or LOC100244767 or LOC100250311 or LOC100264076 or LOC100854808 | -
XTP pyrophosphohydrolase | H(+) + diphosphate(3-) + 5'-xanthylate(2-) <=> XTP(3-) + H2O | intracellular | 3.6.1.-, 3.6.1.19 | LOC100245879 | -
2'-Deoxyinosine-5'-triphosphate pyrophosphohydrolase | dITP + H2O <=> H(+) + diphosphate(3-) + dIMP | intracellular | 3.6.1.-, 3.6.1.19 | LOC100245879 | -
1-(5'-Phosphoribosyl)-5-amino-4-imidazolecarboxamide:pyrophosphate phosphoribosyltransferase | 5-phosphoribosyl diphosphate + 5-amino-4-imidazolecarboxyamide <=> diphosphate(3-) + 5-amino-1-(5-phospho-D-ribosyl)imidazole-4-carboxamide(2-) | intracellular | 2.4.2.7 | LOC100245536 or LOC100245563 or LOC100245840 | -
1-(5'-Phosphoribosyl)-5-amino-4-(N-succinocarboxamide)-imidazole AMP-lyase | (2S)-2-[5-amino-1-(5-O-phosphonato-beta-D-ribosyl)imidazole-4-carboxamido]succinate <=> 5-amino-1-(5-phospho-D-ribosyl)imidazole-4-carboxamide(2-) + fumarate(2-) | intracellular | 4.3.2.2 | LOC100249654 | -
Xanthosine 5'-phosphate phosphohydrolase | H2O + 5'-xanthylate(2-) <=> xanthosine + phosphate | intracellular | 3.1.3.5 | LOC100242328 or LOC100242666 or LOC100242981 or LOC100245780 | -
hypoxanthine:NAD+ oxidoreductase | H2O + hypoxanthine + NAD(+) <=> H(+) + NADH(2-) + 9H-xanthine | intracellular | 1.1.1.204, 1.17.1.4 | LOC100248547 | -
xanthine:NAD+ oxidoreductase | H(+) + NADH(2-) + 7,9-dihydro-1H-purine-2,6,8(3H)-trione <=> 9H-xanthine + H2O + NAD(+) | intracellular | 1.1.1.204, 1.17.1.4 | LOC100248547 | -
urate,NADH:oxygen oxidoreductase (5-hydroxyisourate forming) | H(+) + NADH(2-) + dioxygen + 7,9-dihydro-1H-purine-2,6,8(3H)-trione <=> 5-hydroxyisouric acid + H2O + NAD(+) | intracellular | 1.14.13.113 | LOC100232988 | -
Urate:oxygen oxidoreductase | H2O + dioxygen + 7,9-dihydro-1H-purine-2,6,8(3H)-trione <=> 5-hydroxyisouric acid + hydrogen peroxide | intracellular | 1.7.3.3 | LOC100232988 | -
5-hydroxyisourate amidohydrolase | H(+) + 5-hydroxy-2-oxo-4-ureido-2,5-dihydro-1H-imidazole-5-carboxylate <=> 5-hydroxyisouric acid + H2O | intracellular | 3.5.2.17 | LOC100243214 | -
Xanthine:oxygen oxidoreductase | hydrogen peroxide + 7,9-dihydro-1H-purine-2,6,8(3H)-trione <=> 9H-xanthine + H2O + dioxygen | intracellular | 1.17.3.2 | LOC100248547 | -
Hypoxanthine:oxygen oxidoreductase | H2O + hypoxanthine + dioxygen <=> 9H-xanthine + hydrogen peroxide | intracellular | 1.17.1.4, 1.17.3.2, 1.2.3.11 | LOC100248547 | -
Urea amidohydrolase | 2 H(+) + urea + H2O <=> CO(2) + 2 NH4(+) | intracellular | 3.5.1.5 | LOC100263023 | -
2-oxo-4-hydroxy-4-carboxy-5-ureidoimidazoline decarboxylase | H(+) + 5-hydroxy-2-oxo-4-ureido-2,5-dihydro-1H-imidazole-5-carboxylate <=> CO(2) + Allantoin | intracellular | 4.1.1.-, 4.1.1.n1 | LOC100243214 | -
ATP:D-ribose-5-phosphate diphosphotransferase | H(+) + AMP + 5-phosphoribosyl diphosphate <=> ATP + D-ribose 5-phosphate | intracellular | 2.7.6.1 | LOC100244506 or LOC100260851 | -
D-Ribose 1,5-phosphomutase | alpha-D-ribose 1-phosphate(2-) <=> D-ribose 5-phosphate | intracellular | 5.4.2.2, 5.4.2.7 | LOC100247590 or LOC100266376 | -
ADP-ribose ribophosphohydrolase | H2O + ADP-D-ribose <=> 2 H(+) + AMP + D-ribose 5-phosphate | intracellular | 3.6.1.-, 3.6.1.13, 3.6.1.21, 3.6.1.53 | LOC100265684 | -
1-(5-Phosphoribosyl)-5-amino-4-carboxyimidazole:L-aspartate ligase (ADP-forming) | H(+) + (2S)-2-[5-amino-1-(5-O-phosphonato-beta-D-ribosyl)imidazole-4-carboxamido]succinate + ADP + phosphate <=> ATP + L-aspartate(1-) + 5-amino-1-(5-phosphonato-D-ribosyl)imidazole-4-carboxylate | intracellular | 6.3.2.6 | LOC100250537 | -
ATP phosphohydrolase | H2O + ATP <=> H(+) + ADP + phosphate | intracellular | 3.6.3.6 | LOC100244785 or LOC100267968 or LOC100255709 | -
ATP:ADP phosphatransferase | ATP + ADP <=> ATP + ADP | intracellular | 2.4.2.12, 2.7.4.6, 3.6.4.10 | LOC100242823 or LOC100244666 or LOC100258184 or LOC100244565 or LOC100246052 or LOC100246758 or LOC100247244 or LOC100255318 or LOC100255934 or LOC100256253 or LOC100257566 or LOC100261276 or LOC100262029 or LOC100265797 or LOC100267318 or LOC100853352 | -
ADP phosphohydrolase | H2O + ADP <=> H(+) + AMP + phosphate | intracellular | 3.1.3.1, 3.1.3.10, 3.1.3.2, 3.1.3.26, 3.1.3.31, 3.1.3.49, 3.1.3.8, 3.1.4.1, 3.1.4.16, 3.1.4.37, 3.6.1.1, 3.6.1.15, 3.6.1.18, 3.6.1.22, 3.6.1.42, 3.6.1.5, 3.6.1.53, 3.6.1.6, 3.6.1.9, 3.6.3.32, 3.6.4.2, 3.6.4.9 | LOC100244785 or LOC100267968 | -
ATP:AMP phosphotransferase | AMP + ATP <=> 2 ADP | intracellular | 2.7.4.3 | LOC100240759 or LOC100245612 or LOC100256872 or LOC100259523 or LOC100853175 | -
ATP:adenosine 5'-phosphotransferase | H(+) + AMP + ADP <=> adenosine + ATP | intracellular | 2.7.1.20, 2.7.1.74 | LOC100241094 or LOC100246211 or LOC100242328 or LOC100242666 or LOC100242981 or LOC100245780 | -
Adenosine 5'-monophosphate phosphohydrolase | adenosine + phosphate <=> AMP + H2O | intracellular | 3.1.3.1, 3.1.3.2, 3.1.3.31, 3.1.3.5, 3.1.3.6, 3.6.1.11, 3.6.1.5, 3.6.1.9 | LOC100242328 or LOC100242666 or LOC100242981 or LOC100245780 or LOC100241094 or LOC100246211 | -
ATP:dIDP phosphotransferase | dIDP + ATP <=> dITP + ADP | intracellular | 2.7.4.6 | LOC100242823 or LOC100244666 or LOC100258184 | -
P1,P3-bis(5'-adenosyl)-triphosphate adenylohydrolase | H2O + P(1),P(3)-bis(5'-adenosyl) triphosphate(4-) <=> 2 H(+) + AMP + ADP | intracellular | 3.6.1.29 | LOC100256954 | -
ATP:IDP phosphotransferase | H(+) + ATP + IDP <=> ITP(3-) + ADP | intracellular | 2.7.4.6 | LOC100242823 or LOC100244666 or LOC100258184 | -
ITP phosphohydrolase | H2O + ITP(3-) <=> H(+) + phosphate + IDP | intracellular | 3.1.3.2, 3.6.1.15, 3.6.1.28, 3.6.1.3, 3.6.1.5, 3.6.1.6, 3.6.1.9, 3.6.4.1, 3.6.4.13, 3.6.4.2, 3.6.4.8, 3.6.4.9, 3.6.5.3, 3.6.5.6 | LOC100244785 or LOC100267968 | -

Subsystem: Purine metabolism